L-leucine biosynthesis in Methylacidimicrobium cyclopophantes

Class: Amino-acid biosynthesis. Proteins placed by automatic annotation (unreviewed entries).

Sub-pathway: L-leucine from 3-methyl-2-oxobutanoate
Step 3 of 4: 3-isopropylmalate dehydrogenase (EC 1.1.1.85). Genes: leuB (MAMC_02143, A0A5E6MJC2)
  (2R,3S)-3-isopropylmalate + NAD(+) = 4-methyl-2-oxopentanoate + CO2 + NADH [RHEA:32271]
Step 4 of 4: branched-chain-amino-acid transaminase (EC 2.6.1.42). Genes: E2.6.1.42/ilvE (MAMC_00374, A0A5E6M745)
  L-isoleucine + 2-oxoglutarate = (S)-3-methyl-2-oxopentanoate + L-glutamate [RHEA:24801]
  L-valine + 2-oxoglutarate = 3-methyl-2-oxobutanoate + L-glutamate [RHEA:24813]
  L-leucine + 2-oxoglutarate = 4-methyl-2-oxopentanoate + L-glutamate [RHEA:18321]
